Organism: Carpinus fangiana
Source: MapMan bin assignment (PLAZA 5.0)

Genes assigned to this bin (2):
- Cfa017079
- Cfa000461

MapMan bin: Protein biosynthesis > organelle machinery > mitochondrial ribosome > large ribosomal subunit proteome > component mtRPL21
Identifier: 17.7.1.1.20
Parent bin: Protein biosynthesis > organelle machinery > mitochondrial ribosome > large ribosomal subunit proteome
